Pathway: Purine metabolism - Actinoplanes sichuanensis
KEGG pathway asic00230
Organism: Actinoplanes sichuanensis (Prokaryotes > Bacteria > Actinomycetota > Actinoplanes)
Genes are placed on KEGG's reference pathway by orthology. The organism may not use every step.
Class: Metabolism > Nucleotide metabolism

[De novo purine biosynthesis, PRPP + glutamine => IMP (module M00048, complete in this genome)]
1. 5-Phospho-alpha-D-ribose 1-diphosphate + L-Glutamine => 5-Phosphoribosylamine. 5-Phosphoribosylamine + Diphosphate + L-Glutamate <=> L-Glutamine + 5-Phospho-alpha-D-ribose 1-diphosphate + H2O (R01072, EC 2.4.2.14). Catalysed by amidophosphoribosyltransferase: purF (Q0Z83_086800).
2. 5-Phosphoribosylamine => 5'-Phosphoribosylglycinamide. ATP + 5-Phosphoribosylamine + Glycine <=> ADP + Orthophosphate + 5'-Phosphoribosylglycinamide (R04144, EC 6.3.4.13). Catalysed by phosphoribosylamine---glycine ligase: purD_1 (Q0Z83_086940), purD_2 (Q0Z83_111480).
3. 5'-Phosphoribosylglycinamide => 5'-Phosphoribosyl-N-formylglycinamide. 10-Formyltetrahydrofolate + 5'-Phosphoribosylglycinamide <=> Tetrahydrofolate + 5'-Phosphoribosyl-N-formylglycinamide (R04325, EC 2.1.2.2). Catalysed by phosphoribosylglycinamide formyltransferase 1: purN (Q0Z83_080800).
4. 5'-Phosphoribosyl-N-formylglycinamide => 2-(Formamido)-N1-(5'-phosphoribosyl)acetamidine. ATP + 5'-Phosphoribosyl-N-formylglycinamide + L-Glutamine + H2O <=> ADP + Orthophosphate + 2-(Formamido)-N1-(5'-phosphoribosyl)acetamidine + L-Glutamate (R04463, EC 6.3.5.3). Catalysed by phosphoribosylformylglycinamidine synthase subunit PurS: purS (Q0Z83_086850); phosphoribosylformylglycinamidine synthase subunit PurQ / glutaminase: purQ (Q0Z83_086840); phosphoribosylformylglycinamidine synthase subunit PurL: purL (Q0Z83_086830).
5. 2-(Formamido)-N1-(5'-phosphoribosyl)acetamidine => Aminoimidazole ribotide. ATP + 2-(Formamido)-N1-(5'-phosphoribosyl)acetamidine <=> ADP + Orthophosphate + Aminoimidazole ribotide (R04208, EC 6.3.3.1). Catalysed by phosphoribosylformylglycinamidine cyclo-ligase: purM (Q0Z83_086790).
6. Aminoimidazole ribotide => 5-Carboxyamino-1-(5-phospho-D-ribosyl)imidazole. ATP + Aminoimidazole ribotide + HCO3- <=> ADP + Orthophosphate + 5-Carboxyamino-1-(5-phospho-D-ribosyl)imidazole (R07404, EC 6.3.4.18). Catalysed by 5-(carboxyamino)imidazole ribonucleotide synthase: Q0Z83_079940.
7. 5-Carboxyamino-1-(5-phospho-D-ribosyl)imidazole <=> 1-(5-Phospho-D-ribosyl)-5-amino-4-imidazolecarboxylate (R07405, EC 5.4.99.18). Catalysed by 5-(carboxyamino)imidazole ribonucleotide mutase: purE (Q0Z83_079930).
8. 1-(5-Phospho-D-ribosyl)-5-amino-4-imidazolecarboxylate <=> 1-(5'-Phosphoribosyl)-5-amino-4-(N-succinocarboxamide)-imidazole. ATP + 1-(5-Phospho-D-ribosyl)-5-amino-4-imidazolecarboxylate + L-Aspartate <=> ADP + Orthophosphate + 1-(5'-Phosphoribosyl)-5-amino-4-(N-succinocarboxamide)-imidazole (R04591, EC 6.3.2.6). Catalysed by phosphoribosylaminoimidazole-succinocarboxamide synthase: Q0Z83_090670, Q0Z83_111610.
9. 1-(5'-Phosphoribosyl)-5-amino-4-(N-succinocarboxamide)-imidazole <=> 1-(5'-Phosphoribosyl)-5-amino-4-imidazolecarboxamide. 1-(5'-Phosphoribosyl)-5-amino-4-(N-succinocarboxamide)-imidazole <=> Fumarate + 1-(5'-Phosphoribosyl)-5-amino-4-imidazolecarboxamide (R04559, EC 4.3.2.2). Catalysed by adenylosuccinate lyase: purB (Q0Z83_086870).
10. 1-(5'-Phosphoribosyl)-5-amino-4-imidazolecarboxamide => 1-(5'-Phosphoribosyl)-5-formamido-4-imidazolecarboxamide. 10-Formyltetrahydrofolate + 1-(5'-Phosphoribosyl)-5-amino-4-imidazolecarboxamide <=> Tetrahydrofolate + 1-(5'-Phosphoribosyl)-5-formamido-4-imidazolecarboxamide (R04560, EC 2.1.2.3). Catalysed by phosphoribosylaminoimidazolecarboxamide formyltransferase / IMP cyclohydrolase: purH (Q0Z83_080790).
11. 1-(5'-Phosphoribosyl)-5-formamido-4-imidazolecarboxamide <=> IMP. IMP + H2O <=> 1-(5'-Phosphoribosyl)-5-formamido-4-imidazolecarboxamide (R01127, EC 3.5.4.10). Catalysed by phosphoribosylaminoimidazolecarboxamide formyltransferase / IMP cyclohydrolase: purH.

[Guanine ribonucleotide biosynthesis, IMP => GDP,GTP (module M00050, complete in this genome)]
1. IMP => Xanthosine 5'-phosphate. IMP + NAD+ + H2O <=> Xanthosine 5'-phosphate + NADH + H+ (R01130, EC 1.1.1.205). Catalysed by IMP dehydrogenase: Q0Z83_081080, guaB (Q0Z83_081090).
2. Xanthosine 5'-phosphate => GMP. ATP + Xanthosine 5'-phosphate + Ammonia <=> AMP + Diphosphate + GMP (R01230, EC 6.3.5.2). Catalysed by GMP synthase (glutamine-hydrolysing): guaA (Q0Z83_081030). Alternatively: ATP + Xanthosine 5'-phosphate + L-Glutamine + H2O <=> AMP + Diphosphate + GMP + L-Glutamate (R01231, EC 6.3.5.2). Catalysed by GMP synthase (glutamine-hydrolysing): guaA.
3. GMP <=> GDP. ATP + GMP <=> ADP + GDP (R00332, EC 2.7.4.8). Catalysed by guanylate kinase: gmk (Q0Z83_107860).
4. GDP <=> GTP. ATP + GDP <=> ADP + GTP (R00330, EC 2.7.4.6). Catalysed by nucleoside-diphosphate kinase: ndk (Q0Z83_076420).

[Adenine ribonucleotide biosynthesis, IMP => ADP,ATP (module M00049, complete in this genome)]
1. IMP => N6-(1,2-Dicarboxyethyl)-AMP. GTP + IMP + L-Aspartate <=> GDP + Orthophosphate + N6-(1,2-Dicarboxyethyl)-AMP (R01135, EC 6.3.4.4). Catalysed by adenylosuccinate synthase: Q0Z83_086950, Q0Z83_105110.
2. N6-(1,2-Dicarboxyethyl)-AMP => AMP. N6-(1,2-Dicarboxyethyl)-AMP <=> Fumarate + AMP (R01083, EC 4.3.2.2). Catalysed by adenylosuccinate lyase: purB.
3. AMP <=> ADP. ATP + AMP <=> 2 ADP (R00127, EC 2.7.4.3). Catalysed by adenylate kinase: Q0Z83_108800, Q0Z83_081750.
4. ADP <=> ATP. ATP + NDP <=> ADP + Nucleoside triphosphate (R00331, EC 2.7.4.6). Catalysed by nucleoside-diphosphate kinase: ndk.

[Deoxyribonucleotide biosynthesis, ADP/GDP/CDP/UDP => dATP/dGTP/dCTP/dUTP (module M00053, complete in this genome)]
1. ADP => dADP. dADP + Thioredoxin disulfide + H2O <=> Thioredoxin + ADP (R02017, EC 1.17.4.1). Catalysed by ribonucleoside-diphosphate reductase alpha chain: Q0Z83_101120, Q0Z83_053190; ribonucleoside-diphosphate reductase beta chain: Q0Z83_053180.
2. dADP <=> dATP. ATP + dADP <=> ADP + dATP (R01137, EC 2.7.4.6). Catalysed by nucleoside-diphosphate kinase: ndk.
3. New starting compound: GDP => dGDP. dGDP + Thioredoxin disulfide + H2O <=> GDP + Thioredoxin (R02019, EC 1.17.4.1). Catalysed by ribonucleoside-diphosphate reductase alpha chain: Q0Z83_101120, Q0Z83_053190; ribonucleoside-diphosphate reductase beta chain: Q0Z83_053180.
4. dGDP <=> dGTP. ATP + dGDP <=> ADP + dGTP (R01857, EC 2.7.4.6). Catalysed by nucleoside-diphosphate kinase: ndk.
5. New starting compound: CDP => dCDP. dCDP + Thioredoxin disulfide + H2O <=> Thioredoxin + CDP (R02024, EC 1.17.4.1). Catalysed by ribonucleoside-diphosphate reductase alpha chain: Q0Z83_101120, Q0Z83_053190; ribonucleoside-diphosphate reductase beta chain: Q0Z83_053180.
6. dCDP => dCTP. ATP + dCDP <=> ADP + dCTP (R02326, EC 2.7.4.6). Catalysed by nucleoside-diphosphate kinase: ndk.
7. New starting compound: UDP => dUDP. dUDP + Thioredoxin disulfide + H2O <=> Thioredoxin + UDP (R02018, EC 1.17.4.1). Catalysed by ribonucleoside-diphosphate reductase alpha chain: Q0Z83_101120, Q0Z83_053190; ribonucleoside-diphosphate reductase beta chain: Q0Z83_053180.
8. dUDP => dUTP. ATP + dUDP <=> ADP + dUTP (R02331, EC 2.7.4.6). Catalysed by nucleoside-diphosphate kinase: ndk.

[Purine degradation, xanthine => urea (module M00546, partly present)]
1. Xanthine => Urate. Reaction R02103 or R02107. No gene is listed for this step.
2. Urate => 5-Hydroxyisourate. Urate + Oxygen + H2O <=> 5-Hydroxyisourate + Hydrogen peroxide (R02106, EC 1.7.3.3). Catalysed by urate oxidase: pucL (Q0Z83_106200).
3. 5-Hydroxyisourate => 5-Hydroxy-2-oxo-4-ureido-2,5-dihydro-1H-imidazole-5-carboxylate. 5-Hydroxyisourate + H2O <=> 5-Hydroxy-2-oxo-4-ureido-2,5-dihydro-1H-imidazole-5-carboxylate (R06601, EC 3.5.2.17). Catalysed by 5-hydroxyisourate hydrolase: hiuH (Q0Z83_106190).
4. 5-Hydroxy-2-oxo-4-ureido-2,5-dihydro-1H-imidazole-5-carboxylate => (S)-Allantoin. 5-Hydroxy-2-oxo-4-ureido-2,5-dihydro-1H-imidazole-5-carboxylate <=> (S)-Allantoin + CO2 (R06604, EC 4.1.1.97). Catalysed by 2-oxo-4-hydroxy-4-carboxy-5-ureidoimidazoline decarboxylase: uraD (Q0Z83_106180).
5. (S)-Allantoin <=> Allantoate. (S)-Allantoin + H2O <=> Allantoate (R02425, EC 3.5.2.5). Catalysed by allantoinase: allB (Q0Z83_106280), Q0Z83_063110.
6. Allantoate <=> Urea. Allantoate + H2O <=> (S)-Ureidoglycolate + Urea (R02422, EC 3.5.3.4). Catalysed by allantoicase: alc (Q0Z83_106290).

[Adenine ribonucleotide degradation, AMP => Urate (module M00958, partly present)]
1. AMP => IMP. Reaction R00181. No gene is listed for this step.
2. IMP => Inosine. IMP + H2O <=> Inosine + Orthophosphate (R01126, EC 3.1.3.5). Catalysed by 5'-nucleotidase: Q0Z83_080880; 5'-nucleotidase: Q0Z83_070290; 5'/3'-nucleotidase: Q0Z83_074700.
3. From the substrate of step 1: AMP => Adenosine. AMP + H2O <=> Adenosine + Orthophosphate (R00183, EC 3.1.3.5). Catalysed by 5'-nucleotidase: Q0Z83_080880; 5'-nucleotidase: Q0Z83_070290; 5'/3'-nucleotidase: Q0Z83_074700.
4. Adenosine => Inosine. Adenosine + H2O <=> Inosine + Ammonia (R01560, EC 3.5.4.4). Catalysed by adenosine deaminase: Q0Z83_095090.
5. Inosine <=> Hypoxanthine. Inosine + Orthophosphate <=> Hypoxanthine + alpha-D-Ribose 1-phosphate (R01863, EC 2.4.2.1). Catalysed by purine-nucleoside phosphorylase: deoD (Q0Z83_091060).
6. Hypoxanthine => Xanthine. Reaction R01768 or R01769. No gene is listed for this step.
7. Xanthine => Urate. Reaction R02103 or R02107. No gene is listed for this step.

[Guanine ribonucleotide degradation, GMP => Urate (module M00959, partly present)]
1. GMP => Guanosine. GMP + H2O <=> Guanosine + Orthophosphate (R01227, EC 3.1.3.5). Catalysed by 5'-nucleotidase: Q0Z83_080880; 5'-nucleotidase: Q0Z83_070290; 5'/3'-nucleotidase: Q0Z83_074700.
2. Guanosine <=> Guanine. Guanosine + Orthophosphate <=> Guanine + alpha-D-Ribose 1-phosphate (R02147, EC 2.4.2.1). Catalysed by purine-nucleoside phosphorylase: deoD.
3. Guanine => Xanthine. Reaction R01676. No gene is listed for this step.
4. Xanthine => Urate. Reaction R02103 or R02107. No gene is listed for this step.

[Further reactions]
D-Ribose 5-phosphate => 5-Phospho-alpha-D-ribose 1-diphosphate. ATP + D-Ribose 5-phosphate <=> AMP + 5-Phospho-alpha-D-ribose 1-diphosphate (R01049, EC 2.7.6.1). Catalysed by ribose-phosphate pyrophosphokinase: Q0Z83_094860, Q0Z83_104950.
1-(5'-Phosphoribosyl)-5-amino-4-imidazolecarboxamide <=> 5-Amino-4-imidazolecarboxyamide. 1-(5'-Phosphoribosyl)-5-amino-4-imidazolecarboxamide + Diphosphate <=> 5-Amino-4-imidazolecarboxyamide + 5-Phospho-alpha-D-ribose 1-diphosphate (R04378, EC 2.4.2.7). Catalysed by adenine phosphoribosyltransferase: Q0Z83_087490, Q0Z83_107150.
Hypoxanthine => IMP. IMP + Diphosphate <=> Hypoxanthine + 5-Phospho-alpha-D-ribose 1-diphosphate (R01132, EC 2.4.2.8). Catalysed by hypoxanthine phosphoribosyltransferase: hpt (Q0Z83_091590).
Adenine <=> Deoxyadenosine. Deoxyadenosine + Orthophosphate <=> Adenine + 2-Deoxy-D-ribose 1-phosphate (R02557, EC 2.4.2.1). Catalysed by purine-nucleoside phosphorylase: deoD.
dAMP <=> dADP. ATP + dAMP <=> ADP + dADP (R01547, EC 2.7.4.3). Catalysed by adenylate kinase: Q0Z83_108800, Q0Z83_081750.
dAMP <=> Deoxyadenosine. dAMP + H2O <=> Deoxyadenosine + Orthophosphate (R02088, EC 3.1.3.5). Catalysed by 5'-nucleotidase: Q0Z83_080880; 5'-nucleotidase: Q0Z83_070290; 5'/3'-nucleotidase: Q0Z83_074700.
Deoxyadenosine => Deoxyinosine. Deoxyadenosine + H2O <=> Deoxyinosine + Ammonia (R02556, EC 3.5.4.4). Catalysed by adenosine deaminase: Q0Z83_095090.
Deoxyinosine <=> Hypoxanthine. Deoxyinosine + Orthophosphate <=> Hypoxanthine + 2-Deoxy-D-ribose 1-phosphate (R02748, EC 2.4.2.1). Catalysed by purine-nucleoside phosphorylase: deoD.
AMP <=> Adenine. AMP + Diphosphate <=> Adenine + 5-Phospho-alpha-D-ribose 1-diphosphate (R00190, EC 2.4.2.7). Catalysed by adenine phosphoribosyltransferase: Q0Z83_087490, Q0Z83_107150.
Inosine => Hypoxanthine. Inosine + H2O <=> Hypoxanthine + D-Ribose (R01770, EC 3.2.2.2). Catalysed by inosine/uridine nucleosidase: rihA (Q0Z83_075020).
Adenosine <=> AMP. ATP + Adenosine <=> ADP + AMP (R00185, EC 2.7.1.20). Catalysed by adenosine kinase: Q0Z83_073290.
Adenosine <=> Adenine. Adenosine + Orthophosphate <=> Adenine + alpha-D-Ribose 1-phosphate (R01561, EC 2.4.2.1). Catalysed by purine-nucleoside phosphorylase: deoD.
Xanthine => Xanthosine 5'-phosphate. Xanthosine 5'-phosphate + Diphosphate <=> Xanthine + 5-Phospho-alpha-D-ribose 1-diphosphate (R02142, EC 2.4.2.8). Catalysed by hypoxanthine phosphoribosyltransferase: hpt.
Xanthosine 5'-phosphate => Xanthosine. Xanthosine 5'-phosphate + H2O <=> Xanthosine + Orthophosphate (R02719, EC 3.1.3.5). Catalysed by 5'-nucleotidase: Q0Z83_080880; 5'-nucleotidase: Q0Z83_070290; 5'/3'-nucleotidase: Q0Z83_074700.
Xanthosine <=> Xanthine. Xanthosine + Orthophosphate <=> Xanthine + alpha-D-Ribose 1-phosphate (R02297, EC 2.4.2.1). Catalysed by purine-nucleoside phosphorylase: deoD.
Urea => HCO3- + Ammonia. Urea + 2 H2O <=> HCO3- + 2 Ammonia (R13420, EC 3.5.1.5). Catalysed by urease subunit alpha: Q0Z83_107300; urease subunit beta: Q0Z83_107310; urease subunit gamma: Q0Z83_107320.
Carbamoyl phosphate => HCO3- + Ammonia. ATP + Ammonia + HCO3- <=> ADP + Carbamoyl phosphate + H2O (R00150, EC 2.7.2.2). Catalysed by carbamate kinase: Q0Z83_019920.
ADP => P1,P4-Bis(5'-adenosyl)tetraphosphate. ADP + ATP <=> Orthophosphate + P1,P4-Bis(5'-adenosyl)tetraphosphate (R00126, EC 2.7.7.53). Catalysed by ATP adenylyltransferase: Q0Z83_106960.
3',5'-Cyclic AMP => AMP. 3',5'-Cyclic AMP + H2O <=> AMP (R00191, EC 3.1.4.53). Catalysed by 3',5'-cyclic-AMP phosphodiesterase: Q0Z83_028540.
Guanine => GMP. GMP + Diphosphate <=> Guanine + 5-Phospho-alpha-D-ribose 1-diphosphate (R01229, EC 2.4.2.8). Catalysed by hypoxanthine phosphoribosyltransferase: hpt.
dGTP => dGMP. dGTP + H2O <=> dGMP + Diphosphate (R01855, EC 3.6.1.-). Catalysed by XTP/dITP diphosphohydrolase: rdgB (Q0Z83_078500).
dGMP <=> Deoxyguanosine. dGMP + H2O <=> Deoxyguanosine + Orthophosphate (R01968, EC 3.1.3.5). Catalysed by 5'-nucleotidase: Q0Z83_080880; 5'-nucleotidase: Q0Z83_070290; 5'/3'-nucleotidase: Q0Z83_074700.
dGMP <=> dGDP. ATP + dGMP <=> ADP + dGDP (R02090, EC 2.7.4.8). Catalysed by guanylate kinase: gmk.
N6-Succino-2-amino-2'-deoxyadenylate => dZMP. N6-Succino-2-amino-2'-deoxyadenylate <=> dZMP + Fumarate (R12851, EC 4.3.2.2). Catalysed by adenylosuccinate lyase: purB.
dZMP => dZDP. dZMP + ATP <=> dZDP + ADP (R12852, EC 2.7.4.8). Catalysed by guanylate kinase: gmk.
dZDP => dZTP. dZDP + ATP <=> dZTP + ADP (R12853, EC 2.7.4.6). Catalysed by nucleoside-diphosphate kinase: ndk.
Deoxyguanosine <=> Guanine. Deoxyguanosine + Orthophosphate <=> Guanine + 2-Deoxy-D-ribose 1-phosphate (R01969, EC 2.4.2.1). Catalysed by purine-nucleoside phosphorylase: deoD.
dGTP => Deoxyguanosine. dGTP + H2O <=> Deoxyguanosine + Triphosphate (R01856, EC 3.1.5.1). Catalysed by dGTPase: dgt (Q0Z83_102260), Q0Z83_075380.
GTP => Guanosine 3'-diphosphate 5'-triphosphate. ATP + GTP <=> AMP + Guanosine 3'-diphosphate 5'-triphosphate (R00429, EC 2.7.6.5). Catalysed by GTP diphosphokinase / guanosine-3',5'-bis(diphosphate) 3'-diphosphatase: relA (Q0Z83_107160), Q0Z83_073070; GTP pyrophosphokinase: Q0Z83_052920.
Guanosine 3'-diphosphate 5'-triphosphate <=> Guanosine 3',5'-bis(diphosphate). Guanosine 3'-diphosphate 5'-triphosphate + H2O <=> Guanosine 3',5'-bis(diphosphate) + Orthophosphate (R03409, EC 3.6.1.11, 3.6.1.40). Catalysed by exopolyphosphatase / guanosine-5'-triphosphate,3'-diphosphate pyrophosphatase: Q0Z83_049390, Q0Z83_080320.
Guanosine 3',5'-bis(diphosphate) <=> GDP. Guanosine 3',5'-bis(diphosphate) + H2O <=> GDP + Diphosphate (R00336, EC 3.1.7.2). Catalysed by GTP diphosphokinase / guanosine-3',5'-bis(diphosphate) 3'-diphosphatase: relA, Q0Z83_073070.
IDP <=> ITP. ATP + IDP <=> ADP + ITP (R00722, EC 2.7.4.6). Catalysed by nucleoside-diphosphate kinase: ndk.
ITP => IMP. ITP + H2O <=> IMP + Diphosphate (R00720, EC 3.6.1.66). Catalysed by XTP/dITP diphosphohydrolase: rdgB.
alpha-D-Ribose 1-phosphate <=> D-Ribose 5-phosphate (R01057, EC 5.4.2.2). Catalysed by phosphoglucomutase: pgm (Q0Z83_009520).
XTP => Xanthosine 5'-phosphate. XTP + H2O <=> Xanthosine 5'-phosphate + Diphosphate (R02720, EC 3.6.1.66). Catalysed by XTP/dITP diphosphohydrolase: rdgB.
dIDP <=> dITP. ATP + dIDP <=> ADP + dITP (R03530, EC 2.7.4.6). Catalysed by nucleoside-diphosphate kinase: ndk.
dITP => 2'-Deoxyinosine 5'-phosphate. dITP + H2O <=> 2'-Deoxyinosine 5'-phosphate + Diphosphate (R03531, EC 3.6.1.66). Catalysed by XTP/dITP diphosphohydrolase: rdgB.
2',3'-Cyclic AMP => 3'-AMP. 2',3'-Cyclic AMP + H2O <=> 3'-AMP (R03537, EC 3.1.4.16). Catalysed by 2',3'-cyclic-nucleotide 2'-phosphodiesterase / 3'-nucleotidase: Q0Z83_074750.
3'-AMP => Adenosine. 3'-AMP + H2O <=> Adenosine + Orthophosphate (R01562, EC 3.1.3.6). Catalysed by 2',3'-cyclic-nucleotide 2'-phosphodiesterase / 3'-nucleotidase: Q0Z83_074750; 5'/3'-nucleotidase: Q0Z83_074700.
2',3'-Cyclic GMP => Guanosine 3'-phosphate. 2',3'-Cyclic GMP + H2O <=> Guanosine 3'-phosphate (R05135, EC 3.1.4.16). Catalysed by 2',3'-cyclic-nucleotide 2'-phosphodiesterase / 3'-nucleotidase: Q0Z83_074750.
Guanosine 3'-phosphate => Guanosine. Guanosine 3'-phosphate + H2O <=> Guanosine + Orthophosphate (R02148, EC 3.1.3.6). Catalysed by 2',3'-cyclic-nucleotide 2'-phosphodiesterase / 3'-nucleotidase: Q0Z83_074750; 5'/3'-nucleotidase: Q0Z83_074700.
Sulfate => Adenylyl sulfate. ATP + Sulfate <=> Diphosphate + Adenylyl sulfate (R00529, EC 2.7.7.4). Catalysed by sulfate adenylyltransferase subunit 1: Q0Z83_094920; sulfate adenylyltransferase subunit 2: cysD (Q0Z83_094910); sulfate adenylyltransferase: Q0Z83_080570.
Adenylyl sulfate => P1,P4-Bis(5'-adenosyl)tetraphosphate. Adenylyl sulfate + ATP <=> Sulfate + P1,P4-Bis(5'-adenosyl)tetraphosphate (R01618, EC 2.7.7.53). Catalysed by ATP adenylyltransferase: Q0Z83_106960.

[Modules complete in this genome]
De novo purine biosynthesis, PRPP + glutamine => IMP (M00048)
Adenine ribonucleotide biosynthesis, IMP => ADP,ATP (M00049)
Guanine ribonucleotide biosynthesis, IMP => GDP,GTP (M00050)
Deoxyribonucleotide biosynthesis, ADP/GDP/CDP/UDP => dATP/dGTP/dCTP/dUTP (M00053)
PRPP biosynthesis, ribose-5P => PRPP (M00005)
